Pectin degradation in Hartmannibacter diazotrophicus

Class: Glycan metabolism. Proteins placed by automatic annotation (unreviewed entries).

Sub-pathway: 2-dehydro-3-deoxy-D-gluconate from pectin
Step 4 of 5: 5-dehydro-4-deoxy-D-glucuronate isomerase (EC 5.3.1.17). Genes: kduI (HDIA_4607, A0A2C9DDH6)
  5-dehydro-4-deoxy-D-glucuronate = 3-deoxy-D-glycero-2,5-hexodiulosonate [RHEA:23896]
